Coenzyme metabolism > prenylquinone synthesis > ubiquinone synthesis > C-methyltransferase (COQ5)
Ostreococcus lucimarinus, MapMan bin assignment (Mercator4 X4, Ensembl Plants 39)

Identifier: 7.8.2.4
Parent bin: Coenzyme metabolism > prenylquinone synthesis > ubiquinone synthesis

Genes assigned to this bin (1):
- OSTLU_39585 (predicted protein)
